Purine and Pyrimidine Biosynthesis in Mycobacterium intracellulare ATCC 13950
Subsystem of EMBL GEMs Mycobacterium intracellulare ATCC 13950, a genome-scale metabolic model of Mycobacterium intracellulare ATCC 13950. It holds 20 reactions and 25 genes.
The model file names no subsystems; reactions are grouped by the subsystem or pathway that their identifiers have in BiGG, VMH, KEGG or MetaCyc, so a group may be only a fragment of its pathway.

- L-Aspartate + GTP + IMP -> N6-(1,2-Dicarboxyethyl)-AMP + GDP + 2 H+ + Phosphate in the cytosol. Adenylosuccinate synthase (EC 6.3.4.4), encoded by OCU_RS47625.
- N6-(1,2-Dicarboxyethyl)-AMP <-> AMP + Fumarate in the cytosol. Adenylsuccinate lyase (EC 4.3.2.2), encoded by purB.
- (S)-2-[5-Amino-1-(5-phospho-D-ribosyl)imidazole-4-carboxamido]succinate <-> 5-Amino-1-(5-Phospho-D-ribosyl)imidazole-4-carboxamide + Fumarate in the cytosol. Adenylosuccinate lyase (EC 4.3.2.2), encoded by purB.
- 10-Formyltetrahydrofolate + 5-Amino-1-(5-Phospho-D-ribosyl)imidazole-4-carboxamide <-> 5-Formamido-1-(5-phospho-D-ribosyl)imidazole-4-carboxamide + 5,6,7,8-Tetrahydrofolate in the cytosol. Phosphoribosylaminoimidazolecarboxamide formyltransferase (EC 2.1.2.3), encoded by purH.
- H2O + IMP <-> 5-Formamido-1-(5-phospho-D-ribosyl)imidazole-4-carboxamide in the cytosol. IMP cyclohydrolase (EC 3.5.4.10), encoded by purH.
- 10-Formyltetrahydrofolate + N1-(5-Phospho-D-ribosyl)glycinamide <-> N2-Formyl-N1-(5-phospho-D-ribosyl)glycinamide + H+ + 5,6,7,8-Tetrahydrofolate in the cytosol. Phosphoribosylglycinamide formyltransferase (EC 2.1.2.2), encoded by purN or purT.
- ATP + N2-Formyl-N1-(5-phospho-D-ribosyl)glycinamide + L-Glutamine + H2O -> ADP + 2-(Formamido)-N1-(5-phospho-D-ribosyl)acetamidine + L-Glutamate + H+ + Phosphate in the cytosol. Phosphoribosylformylglycinamidine synthase (EC 6.3.5.3), encoded by purQ and purL.
- ATP + 2-(Formamido)-N1-(5-phospho-D-ribosyl)acetamidine -> ADP + 5-amino-1-(5-phospho-D-ribosyl)imidazole + 2 H+ + Phosphate in the cytosol. Phosphoribosylaminoimidazole synthase (EC 6.3.3.1), encoded by purM.
- L-Aspartate + Carbamoyl phosphate -> N-Carbamoyl-L-aspartate + H+ + Phosphate in the cytosol. Aspartate carbamoyltransferase (EC 2.1.3.2), encoded by OCU_RS40660.
- (S)-Dihydroorotate + H2O <-> N-Carbamoyl-L-aspartate + H+ in the cytosol. Dihydroorotase (EC 3.5.2.3), encoded by OCU_RS40655.
- ATP + L-Glutamine + H2O + UTP -> ADP + CTP + L-Glutamate + 2 H+ + Phosphate in the cytosol. CTP synthase (glutamine) (EC 6.3.4.2), encoded by OCU_RS39105 or OCU_RS50130.
- (S)-Dihydroorotate + Ubiquinone-8 -> Orotate + Ubiquinol-8 in the cytosol. Dihydoorotic acid dehydrogenase (quinone8), encoded by WP_014380006.1.
- Orotidine 5'-phosphate + Diphosphate <-> Orotate + 5-Phospho-alpha-D-ribose 1-diphosphate in the cytosol. Orotate phosphoribosyltransferase (EC 2.4.2.10), encoded by pyrE.
- L-Glutamine + H2O + 5-Phospho-alpha-D-ribose 1-diphosphate -> L-Glutamate + Diphosphate + 5-Phospho-beta-D-ribosylamine in the cytosol. Glutamine phosphoribosyldiphosphate amidotransferase (EC 2.4.2.14), encoded by hisH or OCU_RS30365 or WP_085977680.1.
- ATP + Glycine + 5-Phospho-beta-D-ribosylamine <-> ADP + N1-(5-Phospho-D-ribosyl)glycinamide + H+ + Phosphate in the cytosol. Phosphoribosylglycinamide synthase (EC 6.3.4.13), encoded by purD.
- (S)-Dihydroorotate + Menaquinone 8 -> Menaquinol 8 + Orotate in the cytosol. Dihydroorotic acid (menaquinone-8), encoded by WP_014380006.1.
- H2O + IMP + NAD+ -> H+ + NADH + Xanthosine 5'-phosphate in the cytosol. IMP dehydrogenase (EC 1.1.1.205), encoded by OCU_RS34070 or (OCU_RS45460 and guaB and OCU_RS38065).
- ATP + L-Glutamine + H2O + Xanthosine 5'-phosphate -> AMP + L-Glutamate + GMP + 2 H+ + Diphosphate in the cytosol. GMP synthase (EC 6.3.5.2), encoded by WP_014381045.1.
- H+ + Orotidine 5'-phosphate -> CO2 + UMP in the cytosol. Orotidine-5'-phosphate decarboxylase (EC 4.1.1.23), encoded by pyrF.
- 5-amino-1-(5-phospho-D-ribosyl)imidazole-4-carboxylate + L-Aspartate + ATP -> (S)-2-[5-Amino-1-(5-phospho-D-ribosyl)imidazole-4-carboxamido]succinate + ADP + H+ + Phosphate in the cytosol. Phosphoribosylaminoimidazolesuccinocarboxamide synthase (EC 6.3.2.6), encoded by OCU_RS28065.

Genes: purB, OCU_RS47625, purH, OCU_RS40660, OCU_RS39105, OCU_RS50130, WP_014380006.1, OCU_RS40655, purN, purT, hisH, OCU_RS30365, WP_085977680.1, WP_014381045.1, OCU_RS34070, OCU_RS45460, guaB, OCU_RS38065, pyrF, pyrE, purD, purM, OCU_RS28065, purQ, purL